A KEGG organism pathway
Organism: Acinetobacter variabilis (Prokaryotes > Bacteria > other Gammaproteobacteria > Acinetobacter)
Projected from a reference pathway through KEGG orthologs, so not all of it need apply to this organism.

Reactions:
  Trinitrotoluene => 4-Hydroxylamino-2,6-dinitrotoluene. Trinitrotoluene + 2 NADPH + 2 H+ <=> 4-Hydroxylamino-2,6-dinitrotoluene + 2 NADP+ + H2O (R08014, EC 1.-.-.-). Catalysed by nitroreductase / dihydropteridine reductase: nfnB (RYU24_17850).
  Trinitrotoluene => 4-Hydroxylamino-2,6-dinitrotoluene. Trinitrotoluene + 2 NADH + 2 H+ <=> 4-Hydroxylamino-2,6-dinitrotoluene + 2 NAD+ + H2O (R08017, EC 1.-.-.-). Catalysed by nitroreductase / dihydropteridine reductase: nfnB.
  Trinitrotoluene => 2-Hydroxylamino-4,6-dinitrotoluene. Trinitrotoluene + 2 NADH + 2 H+ <=> 2-Hydroxylamino-4,6-dinitrotoluene + 2 NAD+ + H2O (R08042, EC 1.-.-.-). Catalysed by nitroreductase / dihydropteridine reductase: nfnB.

This pathway is Nitrotoluene degradation - Acinetobacter variabilis.
KEGG pathway avb00633
Class: Metabolism > Xenobiotics biodegradation and metabolism
